Organism: Pseudomonas taiwanensis. Proteins placed by automatic annotation (unreviewed entries).

Member: glucosamine-1-phosphate N-acetyltransferase (EC 2.3.1.157); UDP-N-acetylglucosamine diphosphorylase (EC 2.7.7.23). Genes: glmU (ICN73_06500, A0A7L9GJ26)
  alpha-D-glucosamine 1-phosphate + acetyl-CoA = N-acetyl-alpha-D-glucosamine 1-phosphate + CoA + H(+) [RHEA:13725]
  N-acetyl-alpha-D-glucosamine 1-phosphate + UTP + H(+) = UDP-N-acetyl-alpha-D-glucosamine + diphosphate [RHEA:13509]
Member: UDP-3-O-(3-hydroxymyristoyl)glucosamine N-acyltransferase (EC 2.3.1.191). Genes: lpxD (ICN73_12235, A0A7L9GMC1)
  a UDP-3-O-[(3R)-3-hydroxyacyl]-alpha-D-glucosamine + a (3R)-hydroxyacyl-[ACP] = a UDP-2-N,3-O-bis[(3R)-3-hydroxyacyl]-alpha-D-glucosamine + holo-[ACP] + H(+) [RHEA:53836]
Member: lipid-A-disaccharide synthase (EC 2.4.1.182). Genes: lpxB (ICN73_12250, A0A7L9GPC6)
  a lipid X + a UDP-2-N,3-O-bis[(3R)-3-hydroxyacyl]-alpha-D-glucosamine = a lipid A disaccharide + UDP + H(+) [RHEA:67828]

Pathway: LPS lipid A biosynthesis (bacterial outer membrane biogenesis) in Pseudomonas taiwanensis.
